Inositol phosphate metabolism - Rhodothermus marinus DSM 4252
KEGG pathway rmr00562
Organism: Rhodothermus marinus DSM 4252 (Prokaryotes > Bacteria > Rhodothermota > Rhodothermus)
Genes are placed on KEGG's reference pathway by orthology. The organism may not use every step.
Class: Metabolism > Carbohydrate metabolism

Reactions:
1D-myo-Inositol 3-phosphate => myo-Inositol. 1D-myo-Inositol 3-phosphate + H2O <=> myo-Inositol + Orthophosphate (R01187, EC 3.1.3.25). Catalysed by myo-inositol-1(or 4)-monophosphatase: Rmar_0385.
Inositol 1-phosphate => myo-Inositol. Inositol 1-phosphate + H2O <=> myo-Inositol + Orthophosphate (R01185, EC 3.1.3.25). Catalysed by myo-inositol-1(or 4)-monophosphatase: Rmar_0385.
Glycerone phosphate => D-Glyceraldehyde 3-phosphate. D-Glyceraldehyde 3-phosphate <=> Glycerone phosphate (R01015, EC 5.3.1.1). Catalysed by triosephosphate isomerase (TIM): Rmar_1476.
1D-myo-Inositol 3-phosphate => CDP-1L-myo-inositol. CTP + 1D-myo-Inositol 3-phosphate <=> Diphosphate + CDP-1L-myo-inositol (R09669, EC 2.7.7.74). Catalysed by 1L-myo-inositol 1-phosphate cytidylyltransferase: Rmar_1196.
myo-Inositol 4-phosphate => myo-Inositol. myo-Inositol 4-phosphate + H2O <=> myo-Inositol + Orthophosphate (R01186, EC 3.1.3.25). Catalysed by myo-inositol-1(or 4)-monophosphatase: Rmar_0385.
D-Glucose 6-phosphate <=> 1D-myo-Inositol 3-phosphate (R07324, EC 5.5.1.4). Catalysed by myo-inositol-1-phosphate synthase: Rmar_1195.

Compounds on the reference map, across all species:
Acetyl-CoA; D-Glucose 6-phosphate; Glycerone phosphate; D-Glyceraldehyde 3-phosphate; myo-Inositol; D-Glucuronate; 3-Oxopropanoate; D-Tagaturonate; 1,2-Diacyl-sn-glycerol; 2,4,6/3,5-Pentahydroxycyclohexanone; Inositol 1-phosphate; 1-Phosphatidyl-D-myo-inositol; Phytic acid; 1D-myo-Inositol 1,4-bisphosphate; 1D-myo-Inositol 1,3,4-trisphosphate; D-myo-Inositol 1,4,5-trisphosphate; 1D-myo-Inositol 1,3,4,5-tetrakisphosphate; 1-Phosphatidyl-1D-myo-inositol 4-phosphate; 1D-myo-Inositol 1,3,4,5,6-pentakisphosphate; myo-Inositol 4-phosphate; D-Bornesitol; L-Bornesitol; 1D-myo-Inositol 3-phosphate; D-myo-Inositol 1,3-bisphosphate; D-myo-Inositol 3,4-bisphosphate; 3D-3,5/4-Trihydroxycyclohexane-1,2-dione; 1D-myo-Inositol 1,3,4,6-tetrakisphosphate; 1D-myo-Inositol 3,4,5,6-tetrakisphosphate; 1-Phosphatidyl-1D-myo-inositol 3-phosphate; D-myo-Inositol 1,2,4,5,6-pentakisphosphate; Inositol 1,2,3,5,6-pentakisphosphate; 1-Phosphatidyl-D-myo-inositol 4,5-bisphosphate; Phosphatidylinositol-3,4,5-trisphosphate; scyllo-Inositol; 2-Deoxy-5-keto-D-gluconic acid; 2-Deoxy-5-keto-D-gluconic acid 6-phosphate; 1-Phosphatidyl-1D-myo-inositol 3,4-bisphosphate; 1D-myo-Inositol 1,4,5,6-tetrakisphosphate; 1-Phosphatidyl-1D-myo-inositol 3,5-bisphosphate; 1-Phosphatidyl-1D-myo-inositol 5-phosphate; 5-Deoxy-D-glucuronate; CDP-1L-myo-inositol; Bis(1L-myo-inositol)-3,1'-phosphate 1-phosphate; 1D-chiro-Inositol; 1-Keto-D-chiro-inositol; 3-Dehydro-scyllo-inosose; 5-Dehydro-L-gluconate

Related pathways:
Glycolysis / Gluconeogenesis; Citrate cycle (TCA cycle); Pentose and glucuronate interconversions; Glycerophospholipid metabolism
